# Selenocompound metabolism - Beta proteobacterium CB
KEGG pathway bprc00450
Organism: Beta proteobacterium CB (Prokaryotes > Bacteria > Betaproteobacteria > unclassified Betaproteobacteria)
The steps and any description are KEGG's general ones. This genome's genes are matched to them by orthology.
Only part of this genome's gene assignments is listed here.
Class: Metabolism > Metabolism of other amino acids

Reactions:
* Hydrogen selenide => Selenophosphoric acid. ATP + Hydrogen selenide + H2O <=> AMP + Selenophosphoric acid + Orthophosphate (R03595, EC 2.7.9.3). Catalysed by selenide, water dikinase: D521_1361.
* L-Selenomethionine => Selenomethionyl-tRNA(Met). ATP + L-Selenomethionine + tRNA(Met) <=> AMP + Diphosphate + Selenomethionyl-tRNA(Met) (R04773, EC 6.1.1.10). Catalysed by methionyl-tRNA synthetase: D521_0514.
